A KEGG organism pathway
Organism: Massilia oculi (Prokaryotes > Bacteria > Betaproteobacteria > Massilia)
Genes are placed on KEGG's reference pathway by orthology. The organism may not use every step.

Reaction sequence 1:
1) L-Tyrosine <=> 3-(4-Hydroxyphenyl)pyruvate. L-Tyrosine + 2-Oxoglutarate <=> 3-(4-Hydroxyphenyl)pyruvate + L-Glutamate (R00734, EC 2.6.1.1, 2.6.1.57, 2.6.1.9). Catalysed by aspartate aminotransferase: DIR46_23660; histidinol-phosphate aminotransferase: DIR46_14380, DIR46_06165; aromatic-amino-acid transaminase: DIR46_21040.
2) 3-(4-Hydroxyphenyl)pyruvate => Homogentisate. 3-(4-Hydroxyphenyl)pyruvate + Oxygen <=> Homogentisate + CO2 (R02521, EC 1.13.11.27). Catalysed by 4-hydroxyphenylpyruvate dioxygenase: hppD (DIR46_25675).
3) Homogentisate => 4-Maleylacetoacetate. Homogentisate + Oxygen <=> 4-Maleylacetoacetate (R02519, EC 1.13.11.5). Catalysed by homogentisate 1,2-dioxygenase: DIR46_25665.
4) 4-Maleylacetoacetate <=> 4-Fumarylacetoacetate (R03181, EC 5.2.1.2). Catalysed by maleylacetoacetate isomerase: maiA (DIR46_21215).
5) 4-Fumarylacetoacetate => Acetoacetate + Fumarate. Acetoacetate + Fumarate <=> 4-Fumarylacetoacetate + H2O (R01364, EC 3.7.1.2). Catalysed by fumarylacetoacetase: fahA (DIR46_03285); fumarylacetoacetate (FAA) hydrolase: DIR46_21210, DIR46_19135.

Further reactions:
- L-Tyrosine => 3,4-Dihydroxy-L-phenylalanine. L-Tyrosine + Oxygen <=> 3,4-Dihydroxy-L-phenylalanine + H2O (R00731, EC 1.14.18.1). Catalysed by tyrosinase: DIR46_12795.
- 5,6-Dihydroxyindole => Indole-5,6-quinone. 2 5,6-Dihydroxyindole + Oxygen <=> 2 Indole-5,6-quinone + 2 H2O (R04884, EC 1.14.18.1). Catalysed by tyrosinase: DIR46_12795.
- 3-Fumarylpyruvate => Pyruvate + Fumarate. 3-Fumarylpyruvate + H2O <=> Fumarate + Pyruvate (R01085, EC 3.7.1.20). Catalysed by fumarylpyruvate hydrolase: DIR46_06775.
- L-Tyrosine => Dopaquinone. 3,4-Dihydroxy-L-phenylalanine + L-Tyrosine + Oxygen <=> Dopaquinone + 3,4-Dihydroxy-L-phenylalanine + H2O (R02078, EC 1.14.18.1). Catalysed by tyrosinase: DIR46_12795.
- Succinate semialdehyde => Succinate. Succinate semialdehyde + NAD+ + H2O <=> Succinate + NADH + H+ (R00713, EC 1.2.1.16). Catalysed by succinate-semialdehyde dehydrogenase / glutarate-semialdehyde dehydrogenase: DIR46_15970, DIR46_24605.
- Succinate semialdehyde => Succinate. Succinate semialdehyde + NADP+ + H2O <=> Succinate + NADPH + H+ (R00714, EC 1.2.1.16, 1.2.1.79). Catalysed by succinate-semialdehyde dehydrogenase / glutarate-semialdehyde dehydrogenase: DIR46_15970, DIR46_24605.
- 3,4-Dihydroxyphenylethyleneglycol <=> 3,4-Dihydroxymandelaldehyde. 3,4-Dihydroxyphenylethyleneglycol + NAD+ <=> 3,4-Dihydroxymandelaldehyde + NADH + H+ (R04880, EC 1.1.1.1). Catalysed by S-(hydroxymethyl)glutathione dehydrogenase / alcohol dehydrogenase: DIR46_04005, DIR46_09615.

This pathway is Tyrosine metabolism - Massilia oculi.
KEGG pathway mtim00350
Class: Metabolism > Amino acid metabolism

Modules complete in this genome:
- Tyrosine degradation, tyrosine => homogentisate (M00044)
